MapMan bin: Solute transport > primary active transport > P-type ATPase superfamily > P2 family
Species: Acer truncatum
Database: MapMan bin assignment (PLAZA 5.0)
Identifier: 24.1.2.2
Parent bin: Solute transport > primary active transport > P-type ATPase superfamily
Child terms with annotated genes: Solute transport > primary active transport > P-type ATPase superfamily > P2 family > P2A-type calcium cation-transporting ATPase (ECA) (4); Solute transport > primary active transport > P-type ATPase superfamily > P2 family > P2B-type calcium cation-transporting ATPase (ACA) (7)

Solute transport > primary active transport > P-type ATPase superfamily > P2 family > P2A-type calcium cation-transporting ATPase (ECA) (4):
Atru.chr8.2501, Atru.chr13.850, Atru.chr3.3785, Atru.chr5.720

Solute transport > primary active transport > P-type ATPase superfamily > P2 family > P2B-type calcium cation-transporting ATPase (ACA) (7):
Atru.chr1.1152, Atru.chr6.3367, Atru.chr7.923, Atru.chr2.2374, Atru.chr2.2356, Atru.chr2.87, Atru.chr13.824
